Type IX secretion/gliding motility system in Owenweeksia hongkongensis DSM 17368

Genome GCF_000236705.1 (Bacteroidota); 15 of 17 orthologous groups present.

- PorK, Type IX secretion system/gliding motility periplasmic component PorK/GldK, forms PorK-PorN ring (COG6063): OWEHO_RS13830 (WP_014203110.1, 473 aa)
- PorL, Type IX secretion system/gliding motility motor stator component PorL/GldL (COG6064): OWEHO_RS12675 (WP_014202883.1, 110 aa), OWEHO_RS13825 (WP_014203109.1, 221 aa)
- PorM, Type IX secretion system/gliding motility motor rotor component PorM/GldM (COG6065): OWEHO_RS11890 (WP_014202726.1, 244 aa), OWEHO_RS13820 (WP_014203108.1, 515 aa)
- PorN, Type IX secretion system/gliding motility periplasmic component PorN/GldN, forms PorK-PorN ring (COG6066): OWEHO_RS13815 (WP_014203107.1, 278 aa)
- PorP, Outer membrane porin, includes type IX secretion system component PorP/SprF (COG6067): OWEHO_RS00480 (WP_014200480.1, 498 aa), OWEHO_RS08095 (WP_014201988.1, 316 aa), OWEHO_RS08715 (WP_014202106.1, 327 aa), OWEHO_RS13835 (WP_014203111.1, 322 aa), OWEHO_RS16235 (WP_014203587.1, 375 aa)
- PorQ, Type IX secretion system outer membrane component PorQ (COG6068): OWEHO_RS07740 (WP_014201919.1, 340 aa)
- PorT, Type IX secretion system outer membrane porin PorT/SprT, contains beta-barrel domain (COG6069): OWEHO_RS00270 (WP_083827954.1, 246 aa), OWEHO_RS03210 (WP_014201023.1, 223 aa), OWEHO_RS04980 (WP_014201377.1, 224 aa), OWEHO_RS06430 (WP_014201660.1, 220 aa), OWEHO_RS07425 (WP_169312767.1, 233 aa), OWEHO_RS07505 (WP_014201871.1, 598 aa), OWEHO_RS09465 (WP_014202255.1, 205 aa), OWEHO_RS10635 (WP_014202477.1, 489 aa), OWEHO_RS11835 (WP_014202715.1, 403 aa), OWEHO_RS12630 (WP_014202874.1, 208 aa), OWEHO_RS14000 (WP_014203146.1, 235 aa), OWEHO_RS17755 (WP_014201022.1, 215 aa)
- PorU, Type IX secretion system sortase component PorU (COG6070): OWEHO_RS08710 (WP_169312772.1, 1261 aa)
- PorV, Type IX secretion system outer membrane component PorV/LptO (COG6071): OWEHO_RS08705 (WP_014202104.1, 408 aa), OWEHO_RS14155 (WP_041627642.1, 344 aa)
- Plug, Type IX secretion system periplasmic plug component (COG6074): OWEHO_RS16780 (WP_169312808.1, 434 aa)
- PorX, Response regulator PorX of type IX secretion system, combines REC and PglZ domains (COG6076): OWEHO_RS09040 (WP_014202170.1, 517 aa)
- SprA, Type IX secretion system outer membrane translocon component Sov/SprA (COG6073): OWEHO_RS09430 (WP_014202248.1, 2456 aa)
- SprB, Cell surface protein, contains SprB repeat of type IX secretion system (COG6075): OWEHO_RS07340 (WP_041628046.1, 601 aa), OWEHO_RS13800 (WP_041627631.1, 4795 aa), OWEHO_RS18420 (WP_014203590.1, 2334 aa)
- CTD-A, Type IX system secreted protein, contains C-terminal sorting domain type A (COG6083): OWEHO_RS00115 (WP_169312742.1, 96 aa), OWEHO_RS00125 (WP_014200411.1, 333 aa), OWEHO_RS00325 (WP_014200453.1, 514 aa), OWEHO_RS00585 (WP_014200501.1, 311 aa), OWEHO_RS00680 (WP_014200520.1, 524 aa), OWEHO_RS00795 (WP_014200543.1, 666 aa), OWEHO_RS00835 (WP_014200550.1, 420 aa), OWEHO_RS00855 (WP_014200554.1, 440 aa), OWEHO_RS00860 (WP_143764433.1, 439 aa), OWEHO_RS01475 (WP_014200680.1, 525 aa), OWEHO_RS01575 (WP_014200701.1, 413 aa), OWEHO_RS01760 (WP_169312750.1, 475 aa), OWEHO_RS01780 (WP_014200742.1, 572 aa), OWEHO_RS01925 (WP_014200767.1, 400 aa), OWEHO_RS02085 (WP_014200800.1, 255 aa), OWEHO_RS02385 (WP_014200861.1, 318 aa), OWEHO_RS02470 (WP_014200877.1, 639 aa), OWEHO_RS02535 (WP_014200890.1, 1085 aa), OWEHO_RS02575 (WP_014200898.1, 395 aa), OWEHO_RS02725 (WP_014200928.1, 463 aa), OWEHO_RS02730 (WP_014200929.1, 461 aa), OWEHO_RS02745 (WP_014200932.1, 382 aa), OWEHO_RS02865 (WP_014200956.1, 730 aa), OWEHO_RS02920 (WP_014200967.1, 186 aa), OWEHO_RS02930 (WP_014200969.1, 438 aa), OWEHO_RS03090 (WP_014201000.1, 530 aa), OWEHO_RS03440 (WP_014201073.1, 346 aa), OWEHO_RS03855 (WP_014201156.1, 491 aa), OWEHO_RS04045 (WP_014201194.1, 575 aa), OWEHO_RS04060 (WP_014201197.1, 546 aa), OWEHO_RS04140 (WP_014201213.1, 619 aa), OWEHO_RS04155 (WP_014201216.1, 1728 aa), OWEHO_RS04160 (WP_014201217.1, 2512 aa), OWEHO_RS04340 (WP_014201252.1, 1136 aa), OWEHO_RS04545 (WP_014201293.1, 242 aa), OWEHO_RS04590 (WP_014201302.1, 2367 aa), OWEHO_RS04630 (WP_014201310.1, 603 aa), OWEHO_RS04670 (WP_014201317.1, 513 aa), OWEHO_RS04675 (WP_014201318.1, 1545 aa), OWEHO_RS04680 (WP_014201319.1, 515 aa), OWEHO_RS04685 (WP_014201320.1, 517 aa), OWEHO_RS04690 (WP_014201321.1, 1535 aa), OWEHO_RS04935 (WP_014201369.1, 1638 aa), OWEHO_RS04945 (WP_014201371.1, 506 aa), OWEHO_RS05050 (WP_014201391.1, 1098 aa), OWEHO_RS05090 (WP_083827973.1, 786 aa), OWEHO_RS05745 (WP_014201533.1, 319 aa), OWEHO_RS06245 (WP_014201626.1, 291 aa), OWEHO_RS06365 (WP_014201649.1, 128 aa), OWEHO_RS06575 (WP_014201689.1, 750 aa), OWEHO_RS06675 (WP_014201708.1, 319 aa), OWEHO_RS06710 (WP_014201715.1, 528 aa), OWEHO_RS06910 (WP_014201755.1, 961 aa), OWEHO_RS07065 (WP_014201786.1, 896 aa), OWEHO_RS07070 (WP_014201787.1, 898 aa), OWEHO_RS07085 (WP_014201790.1, 750 aa), OWEHO_RS07095 (WP_014201791.1, 413 aa), OWEHO_RS07110 (WP_014201794.1, 417 aa), OWEHO_RS07390 (WP_014201848.1, 567 aa), OWEHO_RS07500 (WP_014201870.1, 418 aa), OWEHO_RS07515 (WP_041627500.1, 351 aa), OWEHO_RS07530 (WP_014201876.1, 242 aa), OWEHO_RS07630 (WP_014201896.1, 592 aa), OWEHO_RS07635 (WP_014201897.1, 591 aa), OWEHO_RS07645 (WP_014201899.1, 492 aa), OWEHO_RS07985 (WP_014201966.1, 425 aa), OWEHO_RS08075 (WP_014201984.1, 2039 aa), OWEHO_RS08315 (WP_014202033.1, 231 aa), OWEHO_RS08590 (WP_014202087.1, 613 aa), OWEHO_RS08770 (WP_169312773.1, 478 aa), OWEHO_RS08885 (WP_014202139.1, 1893 aa), OWEHO_RS08930 (WP_014202148.1, 431 aa), OWEHO_RS09125 (WP_014202187.1, 2041 aa), OWEHO_RS09185 (WP_014202198.1, 297 aa), OWEHO_RS09440 (WP_014202250.1, 237 aa), OWEHO_RS09445 (WP_169312776.1, 668 aa), OWEHO_RS09535 (WP_014202267.1, 1083 aa), OWEHO_RS09755 (WP_014202312.1, 360 aa), OWEHO_RS09815 (WP_014202324.1, 687 aa), OWEHO_RS09890 (WP_143764567.1, 524 aa), OWEHO_RS09925 (WP_014202342.1, 461 aa), OWEHO_RS10080 (WP_014202370.1, 653 aa), OWEHO_RS10215 (WP_014202395.1, 2122 aa), OWEHO_RS10280 (WP_014202407.1, 598 aa), OWEHO_RS10330 (WP_014202417.1, 1380 aa), OWEHO_RS10390 (WP_014202429.1, 1503 aa), OWEHO_RS10400 (WP_014202431.1, 1039 aa), OWEHO_RS10455 (WP_014202441.1, 861 aa), OWEHO_RS10460 (WP_014202442.1, 138 aa), OWEHO_RS10480 (WP_014202446.1, 265 aa), OWEHO_RS10490 (WP_014202448.1, 852 aa), OWEHO_RS10675 (WP_014202486.1, 159 aa), OWEHO_RS10980 (WP_014202548.1, 679 aa), OWEHO_RS11085 (WP_014202569.1, 2298 aa), OWEHO_RS11120 (WP_014202575.1, 316 aa), OWEHO_RS11135 (WP_014202578.1, 462 aa), OWEHO_RS11230 (WP_014202597.1, 421 aa), OWEHO_RS11235 (WP_014202598.1, 793 aa), OWEHO_RS11310 (WP_014202612.1, 615 aa), OWEHO_RS11420 (WP_014202634.1, 434 aa), OWEHO_RS11465 (WP_014202643.1, 1229 aa), OWEHO_RS11665 (WP_014202682.1, 614 aa), OWEHO_RS11770 (WP_014202703.1, 794 aa), OWEHO_RS12120 (WP_014202773.1, 126 aa), OWEHO_RS12170 (WP_014202783.1, 526 aa), OWEHO_RS12525 (WP_169312790.1, 457 aa), OWEHO_RS12710 (WP_014202890.1, 639 aa), OWEHO_RS12715 (WP_041627602.1, 1088 aa), OWEHO_RS12725 (WP_041627603.1, 706 aa), OWEHO_RS12735 (WP_014202895.1, 705 aa), OWEHO_RS12870 (WP_014202923.1, 427 aa), OWEHO_RS12895 (WP_014202928.1, 867 aa), OWEHO_RS12900 (WP_014202929.1, 2618 aa), OWEHO_RS12960 (WP_014202939.1, 599 aa), OWEHO_RS13225 (WP_014202993.1, 510 aa), OWEHO_RS13500 (WP_014203047.1, 460 aa), OWEHO_RS13770 (WP_014203098.1, 469 aa), OWEHO_RS13795 (WP_014203103.1, 1798 aa), OWEHO_RS13800 (WP_041627631.1, 4795 aa), OWEHO_RS14290 (WP_014203200.1, 294 aa), OWEHO_RS14295 (WP_014203202.1, 568 aa), OWEHO_RS14320 (WP_014203207.1, 1386 aa), OWEHO_RS14455 (WP_014203233.1, 1546 aa), OWEHO_RS14490 (WP_014203240.1, 2028 aa), OWEHO_RS14540 (WP_014203250.1, 295 aa), OWEHO_RS14795 (WP_014203297.1, 193 aa), OWEHO_RS14805 (WP_014203299.1, 846 aa), OWEHO_RS14895 (WP_014203318.1, 807 aa), OWEHO_RS14900 (WP_014203319.1, 524 aa), OWEHO_RS15405 (WP_014203420.1, 1023 aa), OWEHO_RS15420 (WP_014203422.1, 941 aa), OWEHO_RS15475 (WP_014203433.1, 293 aa), OWEHO_RS15560 (WP_014203448.1, 603 aa), OWEHO_RS15565 (WP_014203449.1, 610 aa), OWEHO_RS15570 (WP_014203450.1, 501 aa), OWEHO_RS15685 (WP_169312804.1, 312 aa), OWEHO_RS15690 (WP_014203474.1, 373 aa), OWEHO_RS16115 (WP_014203563.1, 1123 aa), OWEHO_RS16120 (WP_014203564.1, 1642 aa), OWEHO_RS16125 (WP_014203565.1, 668 aa), OWEHO_RS16130 (WP_014203566.1, 663 aa), OWEHO_RS16190 (WP_014203578.1, 456 aa), OWEHO_RS16585 (WP_052301155.1, 365 aa), OWEHO_RS16620 (WP_014203666.1, 538 aa), OWEHO_RS16925 (WP_014203724.1, 1754 aa), OWEHO_RS17160 (WP_014203771.1, 445 aa), OWEHO_RS17175 (WP_014203774.1, 2442 aa), OWEHO_RS17205 (WP_014203780.1, 2223 aa), OWEHO_RS17210 (WP_014203781.1, 1668 aa), OWEHO_RS17225 (WP_014203784.1, 1903 aa), OWEHO_RS17650 (WP_014200629.1, 1474 aa), OWEHO_RS17690 (WP_014200837.1, 1902 aa), OWEHO_RS17800 (WP_014201361.1, 1202 aa), OWEHO_RS17910 (WP_014202432.1, 1675 aa), OWEHO_RS17915 (WP_014202475.1, 613 aa), OWEHO_RS17940 (WP_014202644.1, 420 aa), OWEHO_RS17955 (WP_169312788.1, 771 aa), OWEHO_RS18000 (WP_014203101.1, 1688 aa), OWEHO_RS18005 (WP_014203105.1, 2138 aa), OWEHO_RS18120 (WP_014203826.1, 538 aa), OWEHO_RS18515 (WP_083828010.1, 270 aa), OWEHO_RS18730 (WP_014201874.1, 416 aa)
- CTD-B, Type IX system secreted protein, contains C-terminal sorting domain type B (COG6085): OWEHO_RS00475 (WP_014200479.1, 963 aa), OWEHO_RS00695 (WP_014200523.1, 410 aa), OWEHO_RS00700 (WP_014200524.1, 1151 aa), OWEHO_RS00930 (WP_014200569.1, 624 aa), OWEHO_RS04175 (WP_014201220.1, 1075 aa), OWEHO_RS04970 (WP_014201376.1, 647 aa), OWEHO_RS06830 (WP_014201739.1, 747 aa), OWEHO_RS06835 (WP_014201740.1, 751 aa), OWEHO_RS08100 (WP_014201989.1, 123 aa), OWEHO_RS08845 (WP_014202131.1, 1091 aa), OWEHO_RS09005 (WP_169312775.1, 578 aa), OWEHO_RS10410 (WP_169312781.1, 562 aa), OWEHO_RS10795 (WP_014202510.1, 761 aa), OWEHO_RS10800 (WP_014202511.1, 783 aa), OWEHO_RS10845 (WP_014202520.1, 902 aa), OWEHO_RS11005 (WP_014202553.1, 490 aa), OWEHO_RS12020 (WP_014202753.1, 867 aa), OWEHO_RS13105 (WP_014202969.1, 1233 aa), OWEHO_RS13110 (WP_223252690.1, 1216 aa), OWEHO_RS13210 (WP_014202990.1, 477 aa), OWEHO_RS14910 (WP_014203321.1, 481 aa), OWEHO_RS16250 (WP_014203591.1, 393 aa), OWEHO_RS17545 (WP_014203847.1, 740 aa), OWEHO_RS17810 (WP_169312762.1, 566 aa), OWEHO_RS17830 (WP_052301098.1, 344 aa), OWEHO_RS17995 (WP_014203075.1, 141 aa), OWEHO_RS18420 (WP_014203590.1, 2334 aa)
Not found in this genome: PorW (COG6072), CTD-C (COG6086)
